Organism: Lolium perenne
Source: MapMan bin assignment (PLAZA 5.0)

Genes assigned to this bin (1):
- V3.Lp_chr6_0G19136

MapMan bin: Protein biosynthesis > organelle machinery > mitochondrial ribosome > small ribosomal subunit proteome > component mtRPS13 or psRPS13
Identifier: 17.7.1.2.11
Parent bin: Protein biosynthesis > organelle machinery > mitochondrial ribosome > small ribosomal subunit proteome
